# CD24
Organism: Canis lupus familiaris

Receptors in cell-cell communication lists:
L1CAM: listed by ConnectomeDB2025; inferred from the human pair; PMID 11283023, 9048906
SELE (E-selectin): listed by ConnectomeDB2025; inferred from the human pair; PMID 21207944
SELP: listed by ConnectomeDB2025; inferred from the human pair; PMID 20351695, 9129046, 9048906